SNARE interactions in vesicular transport - Salvelinus sp. IW2-2015 (Arctic char)
KEGG pathway salp04130
Organism: Salvelinus sp. IW2-2015 (Arctic char) (Eukaryotes > Animals > Fishes > other Teleostei)
Projected from a reference pathway through KEGG orthologs, so not all of it need apply to this organism.
Class: Genetic Information Processing > Folding, sorting and degradation

Interactions and regulation (reference wiring, genes placed by orthology):
- Key: -> activation, -| inhibition, => induced expression, =| repressed expression, --- binding, -+- dissociation, ..> indirect effect, -/- lost interaction, ... state change.
- vamp3/112071701 [VAMP1]/111955676 [VAMP2] -> the complex of snap23/111963491 [SNAP23] + 112078304 [STX1A]
- vamp4 -> the complex of snap23/111963491 [SNAP23] + 112078304 [STX1A]
- vamp4 -> stx16/111965351 [STX16]
- bet1l/bet1/111955752 [BET1] -> 111956950 [SEC22]
- 111956950 [SEC22] -> the complex of use1 + stx18/111970437 [STX18]

Genes:
- 112078304: syntaxin-1A-like [K04560]
- 111965351: syntaxin 16 [K08489]
- stx16 (111970220): syntaxin 16 [K08489]
- stx17 (112074568): syntaxin 17 [K08491]
- stx18 (111962469): syntaxin 18 [K08492]
- 111970437: syntaxin 18 [K08492]
- 111955752: blocked early in transport 1 [K08504]
- bet1l (111971990): blocked early in transport 1 [K08504]
- bet1 (112068429): blocked early in transport 1 [K08504]
- use1 (111975884): unconventional SNARE in the endoplasmic reticulum protein 1 [K08507]
- 111963491: synaptosomal-associated protein 23 [K08508]
- snap23 (111968457): synaptosomal-associated protein 23 [K08508]
- snap29 (112080398): synaptosomal-associated protein 29 [K08509]
- 112071701: vesicle-associated membrane protein 1 [K08510]
- vamp4 (111972269): vesicle-associated membrane protein 4 [K08513]
- vamp4 (111976068): vesicle-associated membrane protein 4 [K08513]
- 112073952: vesicle-associated membrane protein 7 [K08515]
- 111956950: vesicle-trafficking protein SEC22b-B-like [K08517]
- 111955676: vesicle-associated membrane protein 2 [K13504]
- vamp3 (111970019): vesicle-associated membrane protein 3 [K13505]
